Lipoprotein biosynthesis (diacylglyceryl transfer) in Planctopirus limnophila DSM 3776

Class: Protein modification. Proteins placed by automatic annotation (unreviewed entries).

Member: phosphatidylglycerol--prolipoprotein diacylglyceryl transferase (EC 2.5.1.145). Genes: lgt (Plim_2253, D5SNG5)
  L-cysteinyl-[prolipoprotein] + a 1,2-diacyl-sn-glycero-3-phospho-(1'-sn-glycerol) = an S-1,2-diacyl-sn-glyceryl-L-cysteinyl-[prolipoprotein] + sn-glycerol 1-phosphate + H(+) [RHEA:56712]
